Organism: Paludisphaera borealis. Proteins placed by automatic annotation (unreviewed entries).

Sub-pathway: D-glyceraldehyde 3-phosphate and acetaldehyde from 2-deoxy-alpha-D-ribose 1-phosphate
Step 2 of 2: deoxyribose-phosphate aldolase (EC 4.1.2.4). Genes: deoC1 (BSF38_02497, A0A1U7CQ10)
  2-deoxy-D-ribose 5-phosphate = D-glyceraldehyde 3-phosphate + acetaldehyde [RHEA:12821]

Pathway: 2-deoxy-D-ribose 1-phosphate degradation (carbohydrate degradation) in Paludisphaera borealis.
